Organism: Nitratireductor arenosus. Proteins placed by automatic annotation (unreviewed entries).

Sub-pathway: L-cysteine from L-serine
Step 1 of 2: serine O-acetyltransferase (EC 2.3.1.30). Genes: cysE (GN330_17640, A0A844QKG0)
  L-serine + acetyl-CoA = O-acetyl-L-serine + CoA [RHEA:24560]

Pathway: L-cysteine biosynthesis (amino-acid biosynthesis) in Nitratireductor arenosus.
